L-cysteine biosynthesis in Micromonospora viridifaciens

Class: Amino-acid biosynthesis. Proteins placed by automatic annotation (unreviewed entries).

Sub-pathway: L-cysteine from L-homocysteine and L-serine
Step 1 of 2: cystathionine beta-synthase (EC 4.2.1.22). Genes: GA0074695_6095 (A0A1C4ZT85)
  L-homocysteine + L-serine = L,L-cystathionine + H2O [RHEA:10112]
